Cell Envelope Biosynthesis in Mycobacterium peregrinum CSUR P2098
Subsystem of EMBL GEMs Mycobacterium peregrinum CSUR P2098, a genome-scale metabolic model of Mycobacterium peregrinum CSUR P2098. It holds 54 reactions and 47 genes.
The model file names no subsystems; reactions are grouped by the subsystem or pathway that their identifiers have in BiGG, VMH, KEGG or MetaCyc, so a group may be only a fragment of its pathway.

- H+ + Malonyl-[acyl-carrier protein] + Palmitoyl-ACP (n-C16:0ACP) -> 3-Oxooctadecanoyl-[acyl-carrier protein] + Acyl carrier protein + CO2 in the cytosol. 3-oxoacyl-[acyl-carrier-protein] synthase (n-C18:0) (EC 2.3.1.41), no gene assigned.
- 3-Oxooctadecanoyl-[acyl-carrier protein] + H+ + NADPH <-> (R)-3-Hydroxyoctadecanoyl-[acyl-carrier protein] + NADP+ in the cytosol. 3-oxoacyl-[acyl-carrier-protein] reductase (n-C18:0) (EC 1.1.1.100), encoded by WP_055109694.1 or WP_055111383.1 or WP_055115290.1 or WP_055115886.1 or WP_055115970.1 or WP_055119557.1 or WP_055119598.1 or WP_055119676.1.
- (R)-3-Hydroxyoctadecanoyl-[acyl-carrier protein] -> H2O + Trans-octadec-2-enoyl-[acyl-carrier protein] in the cytosol. 3-hydroxyacyl-[acyl-carrier-protein] dehydratase (n-C18:0) (EC 4.2.1.61), no gene assigned.
- H+ + NADH + Trans-octadec-2-enoyl-[acyl-carrier protein] -> NAD+ + Octadecanoyl-ACP (n-C18:0ACP) in the cytosol. Enoyl-[acyl-carrier-protein] reductase (NADH) (n-C18:0) (EC 1.3.1.9), encoded by WP_055116604.1.
- 2 D-Alanine + ATP <-> ADP + D-Alanyl-D-alanine + H+ + Phosphate in the cytosol. D-alanine-D-alanine ligase (reversible) (EC 6.3.2.4), encoded by WP_055112773.1.
- D-Alanyl-D-alanine + ATP + UDP-N-acetylmuramoyl-L-alanyl-D-gamma-glutamyl-meso-2,6-diaminopimelate -> ADP + H+ + Phosphate + UDP-N-acetylmuramoyl-L-alanyl-D-glutamyl-meso-2,6-diaminopimeloyl-D-alanyl-D-alanine in the cytosol. UDP-N-acetylmuramoyl-L-alanyl-D-glutamyl-meso-2,6-diaminopimeloyl-D-alanyl-D-alanine synthetase (EC 6.3.2.10), encoded by WP_082449008.1.
- Undecaprenyl phosphate + UDP-N-acetylmuramoyl-L-alanyl-D-glutamyl-meso-2,6-diaminopimeloyl-D-alanyl-D-alanine -> Undecaprenyl-diphospho-N-acetylmuramoyl-L-alanyl-D-glutamyl-meso-2,6-diaminopimeloyl-D-alanyl-D-alanine + UMP in the cytosol. Phospho-N-acetylmuramoyl-pentapeptide-transferase (meso-2,6-diaminopimelate) (EC 2.7.8.13), encoded by mraY [WP_055115027_1].
- UDP-N-acetyl-D-glucosamine + Undecaprenyl-diphospho-N-acetylmuramoyl-L-alanyl-D-glutamyl-meso-2,6-diaminopimeloyl-D-alanyl-D-alanine -> H+ + Undecaprenyl-diphospho-N-acetylmuramoyl-(N-acetylglucosamine)-L-ala-D-glu-meso-2,6-diaminopimeloyl-D-ala-D-ala + UDP in the cytosol. UDP-N-acetylglucosamine-N-acetylmuramyl-(pentapeptide)pyrophosphoryl-undecaprenol N-acetylglucosamine transferase (EC 2.4.1.227), encoded by WP_082449268.1.
- Undecaprenyl-diphospho-N-acetylmuramoyl-(N-acetylglucosamine)-L-ala-D-glu-meso-2,6-diaminopimeloyl-D-ala-D-ala [cytosol] <-> Undecaprenyl-diphospho-N-acetylmuramoyl-(N-acetylglucosamine)-L-ala-D-glu-meso-2,6-diaminopimeloyl-D-ala-D-ala [extracellular space]. PBP substrate translocator, encoded by ACZYZ2_RS28030 [WP_055119247_1].
- Ethanolamine -> Acetaldehyde + Ammonium in the cytosol. Ethanolamine ammonia-lyase (EC 4.3.1.7), encoded by WP_055109827.1 and WP_055109829.1.
- ATP [cytosol] + CoA [cytosol] + Decanoate (n-C10:0) [periplasm] + H+ [periplasm] -> AMP [cytosol] + Decanoyl-CoA (n-C10:0CoA) [cytosol] + H+ [cytosol] + Diphosphate [cytosol]. Fatty-acid-CoA ligase (decanoate transport via vectoral Co-A coupling), encoded by WP_055110600.1 or WP_055111212.1 or WP_055116494.1 or WP_055116802.1 or WP_055117404.1 or WP_055117426.1 or WP_055120438.1 or WP_082449294.1.
- Decanoyl-CoA (n-C10:0CoA) + H2O -> CoA + Decanoate (n-C10:0) + H+ in the cytosol. Fatty-acid-CoA thioesterase (decanoate) (EC 3.1.2.2), encoded by WP_055111102.1 or WP_055112899.1.
- ATP [cytosol] + CoA [cytosol] + Dodecanoate (n-C12:0) [periplasm] + H+ [periplasm] -> AMP [cytosol] + Dodecanoyl-CoA (n-C12:0CoA) [cytosol] + H+ [cytosol] + Diphosphate [cytosol]. Fatty-acid-CoA ligase (dodecanoate transport via vectoral Co-A coupling), encoded by WP_055110600.1 or WP_055111212.1 or WP_055116494.1 or WP_055116802.1 or WP_055117404.1 or WP_055117426.1 or WP_055120438.1 or WP_082449294.1.
- ATP [cytosol] + CoA [cytosol] + H+ [periplasm] + Tetradecanoate (n-C14:0) [periplasm] -> AMP [cytosol] + H+ [cytosol] + Diphosphate [cytosol] + Tetradecanoyl-CoA (n-C14:0CoA) [cytosol]. Fatty-acid-CoA ligase (tetradecanoate transport via vectoral Co-A coupling), encoded by WP_055110600.1 or WP_055111212.1 or WP_055116494.1 or WP_055116802.1 or WP_055117404.1 or WP_055117426.1 or WP_055120438.1 or WP_082449294.1.
- H2O + Tetradecanoyl-CoA (n-C14:0CoA) -> CoA + H+ + Tetradecanoate (n-C14:0) in the cytosol. Fatty-acid-CoA thioesterase (tetradecanoate) (EC 3.1.2.2), encoded by WP_055111102.1 or WP_055112899.1 or WP_055113928.1.
- ATP [cytosol] + CoA [cytosol] + H+ [periplasm] + Tetradecenoate (n-C14:1) [periplasm] -> AMP [cytosol] + H+ [cytosol] + Diphosphate [cytosol] + Tetradecenoyl-CoA (n-C14:1CoA) [cytosol]. Fatty-acid-CoA ligase (tetradecenoate transport via vectoral Co-A coupling), encoded by WP_055110600.1 or WP_055111212.1 or WP_055116802.1 or WP_055117404.1 or WP_055117426.1 or WP_055120438.1 or WP_082449294.1.
- H2O + Tetradecenoyl-CoA (n-C14:1CoA) -> CoA + H+ + Tetradecenoate (n-C14:1) in the cytosol. Fatty-acid-CoA thioesterase (tetradecenoate), encoded by WP_055111102.1 or WP_055112899.1.
- ATP [cytosol] + CoA [cytosol] + H+ [periplasm] + Hexadecanoate (n-C16:0) [periplasm] -> AMP [cytosol] + H+ [cytosol] + Palmitoyl-CoA (n-C16:0CoA) [cytosol] + Diphosphate [cytosol]. Fatty-acid-CoA ligase (hexadecanoate transport via vectoral Co-A coupling), encoded by WP_055110600.1 or WP_055111212.1 or WP_055116494.1 or WP_055116802.1 or WP_055117404.1 or WP_055117426.1 or WP_055120438.1 or WP_082449294.1.
- H2O + Palmitoyl-CoA (n-C16:0CoA) -> CoA + H+ + Hexadecanoate (n-C16:0) in the cytosol. Fatty-acid-CoA thioesterase (hexadecanoate) (EC 3.1.2.22), encoded by WP_055111102.1 or WP_055112899.1 or WP_055113928.1.
- ATP [cytosol] + CoA [cytosol] + H+ [periplasm] + Hexadecenoate (n-C16:1) [periplasm] -> AMP [cytosol] + H+ [cytosol] + Hexadecenoyl-CoA (n-C16:1CoA) [cytosol] + Diphosphate [cytosol]. Fatty-acid-CoA ligase (hexadecenoate transport via vectoral Co-A coupling), encoded by WP_055110600.1 or WP_055111212.1 or WP_055116802.1 or WP_055117404.1 or WP_055117426.1 or WP_055120438.1 or WP_082449294.1.
- H2O + Hexadecenoyl-CoA (n-C16:1CoA) -> CoA + H+ + Hexadecenoate (n-C16:1) in the cytosol. Fatty-acid-CoA thioesterase (hexadecenoate), encoded by WP_055111102.1 or WP_055112899.1.
- ATP [cytosol] + CoA [cytosol] + H+ [periplasm] + Octadecanoate (n-C18:0) [periplasm] -> AMP [cytosol] + H+ [cytosol] + Diphosphate [cytosol] + Stearoyl-CoA (n-C18:0CoA) [cytosol]. Fatty-acid-CoA ligase (octadecanoate transport via vectoral Co-A coupling), encoded by WP_055110600.1 or WP_055111212.1 or WP_055116802.1 or WP_055117404.1 or WP_055117426.1 or WP_055120438.1 or WP_082449294.1.
- H2O + Stearoyl-CoA (n-C18:0CoA) -> CoA + H+ + Octadecanoate (n-C18:0) in the cytosol. Fatty-acid-CoA thioesterase (octadecanoate) (EC 3.1.2.2), encoded by WP_055111102.1 or WP_055112899.1 or WP_055113928.1.
- ATP [cytosol] + CoA [cytosol] + H+ [periplasm] + Octadecenoate (n-C18:1) [periplasm] -> AMP [cytosol] + H+ [cytosol] + Octadecenoyl-CoA (n-C18:1CoA) [cytosol] + Diphosphate [cytosol]. Fatty-acid-CoA ligase (octadecenoate transport via vectoral Co-A coupling), encoded by WP_055110600.1 or WP_055111212.1 or WP_055116802.1 or WP_055117404.1 or WP_055117426.1 or WP_055120438.1 or WP_082449294.1.
- H2O + Octadecenoyl-CoA (n-C18:1CoA) -> CoA + H+ + Octadecenoate (n-C18:1) in the cytosol. Fatty-acid-CoA thioesterase (octadecenoate), encoded by WP_055111102.1 or WP_055112899.1.
- ATP [cytosol] + CoA [cytosol] + H+ [periplasm] + Hexanoate (n-C6:0) [periplasm] -> AMP [cytosol] + H+ [cytosol] + Hexanoyl-CoA (n-C6:0CoA) [cytosol] + Diphosphate [cytosol]. Fatty-acid-CoA ligase (hexanoate transport via vectoral Co-A coupling), encoded by WP_055110600.1 or WP_055111212.1 or WP_055116494.1 or WP_055116802.1 or WP_055117404.1 or WP_055117426.1 or WP_055120438.1 or WP_082449294.1.
- H2O + Hexanoyl-CoA (n-C6:0CoA) -> CoA + H+ + Hexanoate (n-C6:0) in the cytosol. Fatty-acid-CoA thioesterase (hexanoate), encoded by WP_055111102.1 or WP_055112899.1.
- ATP [cytosol] + CoA [cytosol] + H+ [periplasm] + Octanoate (n-C8:0) [periplasm] -> AMP [cytosol] + H+ [cytosol] + Octanoyl-CoA (n-C8:0CoA) [cytosol] + Diphosphate [cytosol]. Fatty-acid-CoA ligase (octanoate transport via vectoral Co-A coupling), encoded by WP_055110600.1 or WP_055111212.1 or WP_055116494.1 or WP_055116802.1 or WP_055117404.1 or WP_055117426.1 or WP_055120438.1 or WP_082449294.1.
- H2O + Octanoyl-CoA (n-C8:0CoA) -> CoA + H+ + Octanoate (n-C8:0) in the cytosol. Fatty-acid-CoA thioesterase (octanoate), encoded by WP_055111102.1 or WP_055112899.1.
- Acetyl-CoA + D-Glucosamine 1-phosphate -> N-Acetyl-D-glucosamine 1-phosphate + CoA + H+ in the cytosol. Glucosamine-1-phosphate N-acetyltransferase (EC 2.3.1.157), encoded by WP_082449083.1.
- N-Acetyl-D-glucosamine 1-phosphate + H+ + UTP -> Diphosphate + UDP-N-acetyl-D-glucosamine in the cytosol. UDP-N-acetylglucosamine diphosphorylase (EC 2.7.7.23), encoded by WP_082449083.1.
- Phosphoenolpyruvate + UDP-N-acetyl-D-glucosamine -> Phosphate + UDP-N-acetyl-3-O-(1-carboxyvinyl)-D-glucosamine in the cytosol. UDP-N-acetylglucosamine 1-carboxyvinyltransferase (EC 2.5.1.7), encoded by WP_055116157.1.
- H+ + NADPH + UDP-N-acetyl-3-O-(1-carboxyvinyl)-D-glucosamine -> NADP+ + UDP-N-acetylmuramate in the cytosol. UDP-N-acetylenolpyruvoylglucosamine reductase (EC 1.3.1.98), encoded by WP_055110478.1.
- L-Alanine + ATP + UDP-N-acetylmuramate -> ADP + H+ + Phosphate + UDP-N-acetylmuramoyl-L-alanine in the cytosol. UDP-N-acetylmuramoyl-L-alanine synthetase (EC 6.3.2.8), encoded by WP_082449007.1.
- ATP + D-Glutamate + UDP-N-acetylmuramoyl-L-alanine -> ADP + H+ + Phosphate + UDP-N-acetylmuramoyl-L-alanyl-D-glutamate in the cytosol. UDP-N-acetylmuramoyl-L-alanyl-D-glutamate synthetase (EC 6.3.2.9), no gene assigned.
- Meso-2,6-Diaminoheptanedioate + ATP + UDP-N-acetylmuramoyl-L-alanyl-D-glutamate -> ADP + H+ + Phosphate + UDP-N-acetylmuramoyl-L-alanyl-D-gamma-glutamyl-meso-2,6-diaminopimelate in the cytosol. UDP-N-acetylmuramoyl-L-alanyl-D-glutamyl-meso-2,6-diaminopimelate synthetase (EC 6.3.2.13), encoded by WP_055118353.1.
- CTP + D-Glucose 1-phosphate + H+ <-> Diphosphate + CDP-glucose in the cytosol. Alpha-D-glucose cytidylyltransferase (EC 2.7.7.33), no gene assigned.
- CDP-glucose -> H2O + CDP-4-dehydro-6-deoxy-D-glucose in the cytosol. CDP glucose 4 6 dehydratase (EC 4.2.1.45), no gene assigned.
- H+ + NADH + CDP-4-dehydro-6-deoxy-D-glucose -> H2O + NAD+ + CDP-4-dehydro-3-6-dideoxy-D-glucose in the cytosol. CDP 4 dehydro 6 deoxyglucose reductase, no gene assigned.
- H+ + NADH + CDP-4-dehydro-3-6-dideoxy-D-glucose -> NAD+ + CDP-abequose in the cytosol. CDP abequose synthase, no gene assigned.
- DTTP + D-Glucose 1-phosphate + H+ -> DTDPglucose + Diphosphate in the cytosol. Glucose-1-phosphate thymidylyltransferase (EC 2.7.7.24), encoded by WP_055119267.1.
- DTDPglucose -> DTDP-4-dehydro-6-deoxy-D-glucose + H2O in the cytosol. DTDPglucose 4,6-dehydratase (EC 4.2.1.46), encoded by WP_055109875.1 or wzt [WP_055118629_1].
- DTDP-4-dehydro-6-deoxy-D-glucose -> DTDP-4-dehydro-6-deoxy-L-mannose in the cytosol. DTDP-4-dehydrorhamnose 3,5-epimerase (EC 5.1.3.13), encoded by WP_055109877.1.
- DTDP-4-dehydro-6-deoxy-L-mannose + H+ + NADPH -> DTDP-L-rhamnose + NADP+ in the cytosol. DTDP-4-dehydrorhamnose reductase (EC 1.1.1.133), encoded by WP_055111953.1.
- D-Glucose 1-phosphate + H+ + UTP -> Diphosphate + UDPglucose in the cytosol. UTP-glucose-1-phosphate uridylyltransferase (irreversible) (EC 2.7.7.9), encoded by WP_055117037.1 or WP_055118311.1.
- H2O + 2 NAD+ + UDPglucose -> 3 H+ + 2 NADH + UDP-D-glucuronate in the cytosol. UDPglucose 6-dehydrogenase (EC 1.1.1.22), encoded by WP_055110727.1.
- D-Fructose 6-phosphate + L-Glutamine -> D-Glucosamine 6-phosphate + L-Glutamate in the cytosol. Glutamine-fructose-6-phosphate transaminase (EC 2.6.1.16), encoded by WP_055109796.1 or WP_055118336.1.
- D-Glucosamine 1-phosphate <-> D-Glucosamine 6-phosphate in the cytosol. Phosphoglucosamine mutase (EC 5.4.2.10), no gene assigned.
- D-Glutamate <-> L-Glutamate in the cytosol. Glutamate racemase (EC 5.1.1.3), encoded by WP_055116107.1.
- H2O + 1D-myo-Inositol 1-phosphate -> Myo-Inositol + Phosphate in the cytosol. Myo-inositol 1-phosphatase (EC 3.1.3.25), encoded by WP_055113295.1 or WP_055120117.1.
- Acetyl-CoA + Undecaprenyl diphosphate galactose-rhamnose-mannose-abequose -> CoA + Undecaprenyl diphosphate galactose-rhamnose-mannose-abequose-acetyl in the cytosol. O-antigen Acetyl-Transferase, no gene assigned.
- H2O + Undecaprenyl diphosphate -> H+ + Phosphate + Undecaprenyl phosphate in the cytosol. Undecaprenyl-diphosphatase, encoded by WP_055120323.1.
- GDP-D-mannose + H2O -> GMP + 2 H+ + D-Mannose 1-phosphate in the cytosol. GDP-mannose phyrophosphatase (EC 3.6.1.21), no gene assigned.
- GDP + H+ + D-Mannose 1-phosphate -> GDP-D-mannose + Phosphate in the cytosol. Mannose-1-phosphate guanylyltransferase (GDP) (EC 2.7.7.22), encoded by WP_055111956.1.

Genes: WP_055109694.1, WP_055111383.1, WP_055115290.1, WP_055115886.1, WP_055115970.1, WP_055119557.1, WP_055119598.1, WP_055119676.1, WP_055112773.1, WP_055116604.1, WP_055109827.1, WP_055109829.1, WP_055111102.1, WP_055112899.1, WP_055113928.1, WP_055110600.1, WP_055111212.1, WP_055116494.1, WP_055116802.1, WP_055117404.1, WP_055117426.1, WP_055120438.1, WP_082449294.1, WP_082449083.1, WP_055119267.1, WP_055117037.1, WP_055118311.1, WP_055109796.1, WP_055118336.1, WP_055116107.1, WP_055111956.1, WP_055113295.1, WP_055120117.1, mraY, WP_055109877.1, WP_055111953.1, WP_055109875.1, wzt, WP_055118353.1, ACZYZ2_RS28030, WP_055116157.1, WP_082449268.1, WP_082449007.1, WP_055110478.1, WP_055120323.1, WP_055110727.1, WP_082449008.1